Organism: Asparagus officinalis
Source: MapMan bin assignment (PLAZA 5.0)

Genes assigned to this bin (1):
- evm.TU.AsparagusV1_05.3408.V1.1

MapMan bin: Protein translocation > chloroplast > outer envelope TOC translocation system > regulatory factor (Toc12)
Identifier: 23.1.2.5
Parent bin: Protein translocation > chloroplast > outer envelope TOC translocation system
